Organism: Salvia bowleyana
Source: MapMan bin assignment (PLAZA 5.0)

Genes assigned to this bin (2):
- SalBow6G0730
- SalBow6G1078

MapMan bin: Secondary metabolism > phenolics > flavonoid biosynthesis > flavonol glycosides > flavonol-3-O-rhamnosyltransferase
Identifier: 9.2.2.7.2
Parent bin: Secondary metabolism > phenolics > flavonoid biosynthesis > flavonol glycosides
